A KEGG organism pathway
Organism: Mammaliicoccus stepanovicii (Prokaryotes > Bacteria > Bacilli > Mammaliicoccus)
Derived from the reference map by orthology, which does not show that the pathway is active here.

[Reaction sequence 1]
1. L-Glutamyl-tRNA(Glu) => (S)-4-Amino-5-oxopentanoate. L-Glutamyl-tRNA(Glu) + NADPH + H+ <=> (S)-4-Amino-5-oxopentanoate + tRNA(Glu) + NADP+ (R04109, EC 1.2.1.70). Catalysed by glutamyl-tRNA reductase: hemA (SAMEA4384403_1082).
2. (S)-4-Amino-5-oxopentanoate => 5-Aminolevulinate. 5-Aminolevulinate <=> (S)-4-Amino-5-oxopentanoate (R02272, EC 5.4.3.8). Catalysed by glutamate-1-semialdehyde 2,1-aminomutase: hemL (SAMEA4384403_1087), gsaB (SAMEA4384403_0835).
3. 5-Aminolevulinate => Porphobilinogen. 2 5-Aminolevulinate <=> Porphobilinogen + 2 H2O (R00036, EC 4.2.1.24). Catalysed by porphobilinogen synthase: hemB (SAMEA4384403_1086).
4. Porphobilinogen => Hydroxymethylbilane. 4 Porphobilinogen + H2O <=> Hydroxymethylbilane + 4 Ammonia (R00084, EC 2.5.1.61). Catalysed by hydroxymethylbilane synthase: hemC (SAMEA4384403_1084).
5. Hydroxymethylbilane => Uroporphyrinogen III. Hydroxymethylbilane <=> Uroporphyrinogen III + H2O (R03165, EC 4.2.1.75). Catalysed by uroporphyrinogen-III synthase: SAMEA4384403_1085.
6. Uroporphyrinogen III => Coproporphyrinogen III. Uroporphyrinogen III <=> Coproporphyrinogen III + 4 CO2 (R03197, EC 4.1.1.37). Catalysed by uroporphyrinogen decarboxylase: hemE (SAMEA4384403_0912).
7. Coproporphyrinogen III => Coproporphyrin III. Coproporphyrinogen III + 3 Oxygen <=> Coproporphyrin III + 3 Hydrogen peroxide (R04178, EC 1.3.3.15). Catalysed by protoporphyrinogen/coproporphyrinogen III oxidase: hemY (SAMEA4384403_0914).
8. Coproporphyrin III => Fe-coproporphyrin III. Fe-coproporphyrin III + 2 H+ <=> Coproporphyrin III + Fe2+ (R11329, EC 4.99.1.9). Catalysed by protoporphyrin/coproporphyrin ferrochelatase: hemH (SAMEA4384403_0913).
9. Fe-coproporphyrin III => Heme. Fe-coproporphyrin III + 2 Hydrogen peroxide <=> Heme + 2 CO2 + 4 H2O (R11522, EC 1.3.98.5). Catalysed by hydrogen peroxide-dependent heme synthase: SAMEA4384403_2280.

[Reaction sequence 2]
1. L-Glutamyl-tRNA(Glu) => (S)-4-Amino-5-oxopentanoate. Reaction R04109 (hemA), as in step 1 of reaction sequence 1.
2. (S)-4-Amino-5-oxopentanoate => 5-Aminolevulinate. Reaction R02272 (hemL, gsaB), as in step 2 of reaction sequence 1.
3. 5-Aminolevulinate => Porphobilinogen. Reaction R00036 (hemB), as in step 3 of reaction sequence 1.
4. Porphobilinogen => Hydroxymethylbilane. Reaction R00084 (hemC), as in step 4 of reaction sequence 1.
5. Hydroxymethylbilane => Uroporphyrinogen III. Reaction R03165 (SAMEA4384403_1085), as in step 5 of reaction sequence 1.
6. Uroporphyrinogen III => Precorrin 2. 2 S-Adenosyl-L-methionine + Uroporphyrinogen III <=> 2 S-Adenosyl-L-homocysteine + Precorrin 2 (R03194, EC 2.1.1.107). Catalysed by uroporphyrin-III C-methyltransferase: cysG_1 (SAMEA4384403_0188), cysG_2 (SAMEA4384403_0218).
7. Precorrin 2 => Sirohydrochlorin. Precorrin 2 + NAD+ <=> Sirohydrochlorin + NADH + H+ (R03947, EC 1.3.1.76). Catalysed by precorrin-2 dehydrogenase: sirC_1 (SAMEA4384403_0185), sirC_2 (SAMEA4384403_0220).
8. Sirohydrochlorin => Siroheme. Siroheme + 2 H+ <=> Fe2+ + Sirohydrochlorin (R02864, EC 4.99.1.4). Catalysed by sirohydrochlorin ferrochelatase: cbiX (SAMEA4384403_0219).

[Reaction sequence 3 (genes listed for only part of it)]
1. L-Glutamate => L-Glutamyl-tRNA(Glu). Reaction R05578. No gene is listed for this step.
2. L-Glutamyl-tRNA(Glu) => (S)-4-Amino-5-oxopentanoate. Reaction R04109 (hemA), as in step 1 of reaction sequence 1.
3. (S)-4-Amino-5-oxopentanoate => 5-Aminolevulinate. Reaction R02272 (hemL, gsaB), as in step 2 of reaction sequence 1.
4. 5-Aminolevulinate => Porphobilinogen. Reaction R00036 (hemB), as in step 3 of reaction sequence 1.
5. Porphobilinogen => Hydroxymethylbilane. Reaction R00084 (hemC), as in step 4 of reaction sequence 1.
6. Hydroxymethylbilane => Uroporphyrinogen III. Reaction R03165 (SAMEA4384403_1085), as in step 5 of reaction sequence 1.
7. Uroporphyrinogen III => Coproporphyrinogen III. Reaction R03197 (hemE), as in step 6 of reaction sequence 1.
8. Coproporphyrinogen III => Protoporphyrinogen IX. Reaction R03220 or R06895. No gene is listed for this step.
9. Protoporphyrinogen IX => Protoporphyrin. Protoporphyrinogen IX + 3 Oxygen <=> Protoporphyrin + 3 Hydrogen peroxide (R03222, EC 1.3.3.4). Catalysed by protoporphyrinogen/coproporphyrinogen III oxidase: hemY.
10. Protoporphyrin => Heme. Protoporphyrin + Fe2+ <=> Heme + 2 H+ (R00310, EC 4.98.1.1). Catalysed by protoporphyrin/coproporphyrin ferrochelatase: hemH.

[Further reactions]
* Sirohydrochlorin => Cobalt-sirohydrochlorin. Sirohydrochlorin + Cobalt ion <=> Cobalt-sirohydrochlorin + 2 H+ (R05807, EC 4.99.1.3). Catalysed by sirohydrochlorin cobaltochelatase: nirR (SAMEA4384403_0184).
* Uroporphyrinogen I => Coproporphyrinogen I. Uroporphyrinogen I <=> Coproporphyrinogen I + 4 CO2 (R04972, EC 4.1.1.37). Catalysed by uroporphyrinogen decarboxylase: hemE.
* Heme => Heme O. Heme + H2O + trans,trans-Farnesyl diphosphate <=> Heme O + Diphosphate (R07411, EC 2.5.1.141). Catalysed by heme o synthase: ctaB (SAMEA4384403_1708).
* Heme O => Heme A. Heme O + H2O + 2 Acceptor <=> Heme A + 2 Reduced acceptor (R07412, EC 1.17.99.9). Catalysed by heme a synthase: ctaA (SAMEA4384403_1709).
* Heme => 5-Oxo-delta-bilirubin + Fe2+. Heme + 5 Reduced acceptor + 4 Oxygen <=> 5-Oxo-delta-bilirubin + Fe2+ + Formaldehyde + 5 Acceptor + 4 H2O (R10468, EC 1.14.99.48). Catalysed by heme oxygenase (staphylobilin-producing): isdG (SAMEA4384403_0335).

Name of this pathway: Porphyrin metabolism - Mammaliicoccus stepanovicii
KEGG pathway sste00860
Class: Metabolism > Metabolism of cofactors and vitamins

[Modules complete in this genome]
* Siroheme biosynthesis, glutamyl-tRNA => siroheme (M00846)
* Heme biosynthesis, bacteria, glutamyl-tRNA => coproporphyrin III => heme (M00926)
